Organism: Duganella sacchari. Proteins placed by automatic annotation (unreviewed entries).

Sub-pathway: 1-deoxy-D-xylulose 5-phosphate from D-glyceraldehyde 3-phosphate and pyruvate
Step 1 of 1: 1-deoxy-D-xylulose-5-phosphate synthase (EC 2.2.1.7). Genes: dxs (SAMN05192549_105466, A0A1M7PVM4)
  D-glyceraldehyde 3-phosphate + pyruvate + H(+) = 1-deoxy-D-xylulose 5-phosphate + CO2 [RHEA:12605]

Pathway: 1-deoxy-D-xylulose 5-phosphate biosynthesis (metabolic intermediate biosynthesis) in Duganella sacchari.
